MapMan bin: Protein biosynthesis > ribosome biogenesis > small ribosomal subunit (SSU) > SSU processome > pre-40S ribosomal subunit nuclear assembly > UtpB module > assembly factor (UTP18)
Species: Triticum dicoccoides
Database: MapMan bin assignment (PLAZA 5.0)
Identifier: 17.1.3.2.1.3.1
Parent bin: Protein biosynthesis > ribosome biogenesis > small ribosomal subunit (SSU) > SSU processome > pre-40S ribosomal subunit nuclear assembly > UtpB module

Genes assigned to this bin (4):
- LOC119303538 (U3 small nucleolar RNA-associated protein 18 homolog)
- LOC119312195 (U3 small nucleolar RNA-associated protein 18 homolog)
- TRIDC2AG022480
- TRIDC2BG025750
